Carbapenem biosynthesis - Paenibacillus cellulosilyticus
KEGG pathway pcel00332
Organism: Paenibacillus cellulosilyticus (Prokaryotes > Bacteria > Bacilli > Paenibacillus)
Derived from the reference map by orthology, which does not show that the pathway is active here.
Class: Metabolism > Biosynthesis of other secondary metabolites

Reactions
- L-Glutamate => L-Glutamyl 5-phosphate. ATP + L-Glutamate <=> ADP + L-Glutamyl 5-phosphate (R00239, EC 2.7.2.11). Catalysed by glutamate 5-kinase: HUB94_14310.
- L-Glutamyl 5-phosphate => L-Glutamate 5-semialdehyde. L-Glutamate 5-semialdehyde + Orthophosphate + NADP+ <=> L-Glutamyl 5-phosphate + NADPH + H+ (R03313, EC 1.2.1.41). Catalysed by glutamate-5-semialdehyde dehydrogenase: HUB94_14305.
